# Nucleotide metabolism > deoxynucleotides > catabolism

Organism: Oryza brachyantha
Source: MapMan bin assignment (PLAZA 5.0)

Nucleotide metabolism > deoxynucleotides > catabolism > dCMP deaminase (1):
- LOC102708661 (deoxycytidylate deaminase)

Nucleotide metabolism > deoxynucleotides > catabolism > deoxyuridine triphosphatase (DUT) (1):
- OB03G36370

Nucleotide metabolism > deoxynucleotides > catabolism > deoxyguanidine triphosphatase (VEN4) (1):
- LOC102709495 (deoxynucleoside triphosphate triphosphohydrolase SAMHD1 homolog)

Identifier: 6.3.3
Parent bin: Nucleotide metabolism > deoxynucleotides
Child terms with annotated genes: Nucleotide metabolism > deoxynucleotides > catabolism > dCMP deaminase (1); Nucleotide metabolism > deoxynucleotides > catabolism > deoxyuridine triphosphatase (DUT) (1); Nucleotide metabolism > deoxynucleotides > catabolism > deoxyguanidine triphosphatase (VEN4) (1)
